# Amino acid metabolism > degradation > threonine > threonine aldolase

Organism: Amborella trichopoda
Source: MapMan bin assignment (PLAZA 5.0)

Genes assigned to this bin (4):
ATR0681G127, ATR0693G448, ATR0736G183, ATR0772G047

Identifier: 4.2.5.1
Parent bin: Amino acid metabolism > degradation > threonine
